# Photosynthesis > CAM/C4 photosynthesis > phosphoenolpyruvate (PEP) carboxylase activity > PEP carboxylase

Organism: Trifolium pratense
Source: MapMan bin assignment (PLAZA 5.0)

Genes assigned to this bin (3):
- TPR.G19367
- TPR.G11496
- TPR.G28308

Identifier: 1.4.1.1
Parent bin: Photosynthesis > CAM/C4 photosynthesis > phosphoenolpyruvate (PEP) carboxylase activity
